L-tyrosine biosynthesis in Tuber melanosporum Mel28

Class: Amino-acid biosynthesis. Proteins placed by automatic annotation (unreviewed entries).

Sub-pathway: (4-hydroxyphenyl)pyruvate from prephenate (NADP(+) route)
Step 1 of 1: prephenate dehydrogenase (NADP(+)) (EC 1.3.1.13). Genes: GSTUM_00004491001 (D5G6I1)
  prephenate + NADP(+) = 3-(4-hydroxyphenyl)pyruvate + CO2 + NADPH [RHEA:21640]
